Phospholipid metabolism in Agrobacterium tumefaciens str. B6

Class: Lipid metabolism. Proteins placed by automatic annotation (unreviewed entries).

Member: acyl phosphate:glycerol-3-phosphate acyltransferase (EC 2.3.1.275). Genes: plsY (AGR4A_Cc80332, A0A822V4Q6)
  an acyl phosphate + sn-glycerol 3-phosphate = a 1-acyl-sn-glycero-3-phosphate + phosphate [RHEA:34075]
Member: phosphate acyltransferase (EC 2.3.1.274). Genes: plsX (AGR4A_Cc80217, A0A822V659)
  a fatty acyl-[ACP] + phosphate = an acyl phosphate + holo-[ACP] [RHEA:42292]
